Aminoacyl-tRNA synthetases in Prevotella melaninogenica ATCC 25845

Genome GCF_000144405.1 (Bacteroidota); 19 of 26 orthologous groups present.

- AlaS, Alanyl-tRNA synthetase (COG0013; EC 6.1.1.7): HMPREF0659_RS05380 (WP_044045900.1, 888 aa)
  tRNA(Ala) + L-alanine + ATP = L-alanyl-tRNA(Ala) + AMP + diphosphate
- AsnS, Aspartyl/asparaginyl-tRNA synthetase (COG0017; EC 6.1.1.22): HMPREF0659_RS05810 (WP_013264359.1, 463 aa)
  tRNA(Asn) + L-asparagine + ATP = L-asparaginyl-tRNA(Asn) + AMP + diphosphate + H(+)
- ArgS, Arginyl-tRNA synthetase (COG0018; EC 6.1.1.19): HMPREF0659_RS06310 (WP_013264921.1, 606 aa)
  tRNA(Arg) + L-arginine + ATP = L-arginyl-tRNA(Arg) + AMP + diphosphate
- AspS, Aspartyl-tRNA synthetase (COG0173; EC 6.1.1.12): HMPREF0659_RS08350 (WP_004359940.1, 585 aa)
  tRNA(Asp) + L-aspartate + ATP = L-aspartyl-tRNA(Asp) + AMP + diphosphate
- CysS, Cysteinyl-tRNA synthetase (COG0215; EC 6.1.1.16): HMPREF0659_RS06835 (WP_013264882.1, 495 aa)
  tRNA(Cys) + L-cysteine + ATP = L-cysteinyl-tRNA(Cys) + AMP + diphosphate
- GRS1, Glycyl-tRNA synthetase (COG0423; EC 6.1.1.14): HMPREF0659_RS05745 (WP_013264556.1, 515 aa)
  tRNA(Gly) + glycine + ATP = glycyl-tRNA(Gly) + AMP + diphosphate
- HisS, Histidyl-tRNA synthetase (COG0124; EC 6.1.1.21): HMPREF0659_RS03865 (WP_004361112.1, 452 aa)
  tRNA(His) + L-histidine + ATP = L-histidyl-tRNA(His) + AMP + diphosphate + H(+)
- IleS, Isoleucyl-tRNA synthetase (COG0060; EC 6.1.1.5): HMPREF0659_RS08080 (WP_013265627.1, 1221 aa)
  tRNA(Ile) + L-isoleucine + ATP = L-isoleucyl-tRNA(Ile) + AMP + diphosphate
- LeuS, Leucyl-tRNA synthetase (COG0495; EC 6.1.1.4): HMPREF0659_RS00145 (WP_013264213.1, 968 aa)
  tRNA(Leu) + L-leucine + ATP = L-leucyl-tRNA(Leu) + AMP + diphosphate
- LysU, Lysyl-tRNA synthetase (class II) (COG1190; EC 6.1.1.6): HMPREF0659_RS05250 (WP_013264709.1, 578 aa)
  tRNA(Lys) + L-lysine + ATP = L-lysyl-tRNA(Lys) + AMP + diphosphate
- MetG, Methionyl-tRNA synthetase (COG0143; EC 6.1.1.10): HMPREF0659_RS06575 (WP_013264091.1, 687 aa)
  tRNA(Met) + L-methionine + ATP = L-methionyl-tRNA(Met) + AMP + diphosphate
- PheS, Phenylalanyl-tRNA synthetase alpha subunit (COG0016; EC 6.1.1.20): HMPREF0659_RS07690 (WP_013265326.1, 345 aa)
  tRNA(Phe) + L-phenylalanine + ATP = L-phenylalanyl-tRNA(Phe) + AMP + diphosphate + H(+)
- PheT, Phenylalanyl-tRNA synthetase beta subunit (COG0072; EC 6.1.1.20): HMPREF0659_RS09765 (WP_013265716.1, 822 aa)
  tRNA(Phe) + L-phenylalanine + ATP = L-phenylalanyl-tRNA(Phe) + AMP + diphosphate + H(+)
- ProS, Prolyl-tRNA synthetase (COG0442; EC 6.1.1.15): HMPREF0659_RS11900 (WP_004359175.1, 493 aa)
  tRNA(Pro) + L-proline + ATP = L-prolyl-tRNA(Pro) + AMP + diphosphate
- SerS, Seryl-tRNA synthetase (COG0172; EC 6.1.1.11): HMPREF0659_RS09865 (WP_013265275.1, 429 aa)
  (1) tRNA(Ser) + L-serine + ATP = L-seryl-tRNA(Ser) + AMP + diphosphate + H(+). (2) tRNA(Sec) + L-serine + ATP = L-seryl-tRNA(Sec) + AMP + diphosphate + H(+)
- TrpS, Tryptophanyl-tRNA synthetase (COG0180; EC 6.1.1.2): HMPREF0659_RS01430 (WP_013264178.1, 362 aa)
  tRNA(Trp) + L-tryptophan + ATP = L-tryptophyl-tRNA(Trp) + AMP + diphosphate + H(+)
- TyrS, Tyrosyl-tRNA synthetase (COG0162; EC 6.1.1.1): HMPREF0659_RS06680 (WP_013265033.1, 432 aa)
  tRNA(Tyr) + L-tyrosine + ATP = L-tyrosyl-tRNA(Tyr) + AMP + diphosphate + H(+)
- ThrS, Threonyl-tRNA synthetase (COG0441; EC 6.1.1.3): HMPREF0659_RS06825 (WP_013264705.1, 555 aa), HMPREF0659_RS07900 (WP_013265405.1, 649 aa)
  tRNA(Thr) + L-threonine + ATP = L-threonyl-tRNA(Thr) + AMP + diphosphate + H(+)
- ValS, Valyl-tRNA synthetase (COG0525; EC 6.1.1.9): HMPREF0659_RS08415 (WP_013265715.1, 897 aa)
  tRNA(Val) + L-valine + ATP = L-valyl-tRNA(Val) + AMP + diphosphate
Not found in this genome: GatA (COG0154), GatB (COG0064), GatC (COG0721), GlyS (COG0751), GlyQ (COG0752), LysS (COG1384), SepRS (COG2024)
